Organism: Brevibacillus borstelensis AK1. Proteins placed by automatic annotation (unreviewed entries).

Sub-pathway: glycine from L-serine
Step 1 of 1: glycine hydroxymethyltransferase (EC 2.1.2.1). Genes: glyA (I532_14983, M8DFB8), glyA (I532_11824, M8EA07)
  (6R)-5,10-methylene-5,6,7,8-tetrahydrofolate + glycine + H2O = (6S)-5,6,7,8-tetrahydrofolate + L-serine [RHEA:15481]

Pathway: glycine biosynthesis (amino-acid biosynthesis) in Brevibacillus borstelensis AK1.
